L-lysine biosynthesis via DAP pathway in Streptomyces fagopyri

Class: Amino-acid biosynthesis. Proteins placed by automatic annotation (unreviewed entries).

Sub-pathway: (S)-tetrahydrodipicolinate from L-aspartate
Step 1 of 4: aspartate kinase (EC 2.7.2.4). Genes: GFH48_19385 (A0A5Q0LDM1)
  L-aspartate + ATP = 4-phospho-L-aspartate + ADP [RHEA:23776]
Step 2 of 4: aspartate-semialdehyde dehydrogenase (EC 1.2.1.11). Genes: asd (GFH48_19380, A0A5Q0LDH2), asd (GFH48_26420, A0A5Q0LH44)
  L-aspartate 4-semialdehyde + phosphate + NADP(+) = 4-phospho-L-aspartate + NADPH + H(+) [RHEA:24284]
Step 3 of 4: 4-hydroxy-tetrahydrodipicolinate synthase (EC 4.3.3.7). Genes: dapA (GFH48_12145, A0A5Q0LAD5), dapA (GFH48_30560, A0A5Q0LKM9)
  L-aspartate 4-semialdehyde + pyruvate = (2S,4S)-4-hydroxy-2,3,4,5-tetrahydrodipicolinate + H2O + H(+) [RHEA:34171]
Step 4 of 4: 4-hydroxy-tetrahydrodipicolinate reductase (EC 1.17.1.8). Genes: dapB (GFH48_12170, A0A5Q0LA63)
  (S)-2,3,4,5-tetrahydrodipicolinate + NAD(+) + H2O = (2S,4S)-4-hydroxy-2,3,4,5-tetrahydrodipicolinate + NADH + H(+) [RHEA:35323]
  (S)-2,3,4,5-tetrahydrodipicolinate + NADP(+) + H2O = (2S,4S)-4-hydroxy-2,3,4,5-tetrahydrodipicolinate + NADPH + H(+) [RHEA:35331]

Sub-pathway: LL-2,6-diaminopimelate from (S)-tetrahydrodipicolinate (succinylase route)
Step 1 of 3: 2,3,4,5-tetrahydropyridine-2,6-dicarboxylate N-succinyltransferase (EC 2.3.1.117). Genes: dapD (GFH48_30535, A0A5Q0LJT7)
  (S)-2,3,4,5-tetrahydrodipicolinate + succinyl-CoA + H2O = (S)-2-succinylamino-6-oxoheptanedioate + CoA [RHEA:17325]

Sub-pathway: DL-2,6-diaminopimelate from LL-2,6-diaminopimelate
Step 1 of 1: diaminopimelate epimerase (EC 5.1.1.7). Genes: dapF (GFH48_11865, A0A5Q0LA10)
  (2S,6S)-2,6-diaminopimelate = meso-2,6-diaminopimelate [RHEA:15393]

Sub-pathway: L-lysine from DL-2,6-diaminopimelate
Step 1 of 1: diaminopimelate decarboxylase (EC 4.1.1.20). Genes: lysA (GFH48_06180, A0A5Q0L8I7), lysA (GFH48_14180, A0A5Q0LCJ2)
  meso-2,6-diaminopimelate + H(+) = L-lysine + CO2 [RHEA:15101]
